# Galactose metabolism - Cupriavidus sp. USMAHM13
KEGG pathway ccup00052
Organism: Cupriavidus sp. USMAHM13 (Prokaryotes > Bacteria > Betaproteobacteria > Cupriavidus)
The steps and any description are KEGG's general ones. This genome's genes are matched to them by orthology.
Class: Metabolism > Carbohydrate metabolism

## Reactions
UDP-alpha-D-galactose <=> UDP-glucose. UDP-glucose <=> UDP-alpha-D-galactose (R00291, EC 5.1.3.2). Catalysed by UDP-glucose 4-epimerase: BKK81_20760.
D-Tagatose 6-phosphate <=> D-Tagatose 1,6-bisphosphate. D-Tagatose 6-phosphate + ATP <=> D-Tagatose 1,6-bisphosphate + ADP (R03236, EC 2.7.1.11). Catalysed by 6-phosphofructokinase 2: BKK81_32850.
D-Tagatose 6-phosphate <=> D-Tagatose 1,6-bisphosphate. CTP + D-Tagatose 6-phosphate <=> CDP + D-Tagatose 1,6-bisphosphate (R03237, EC 2.7.1.11). Catalysed by 6-phosphofructokinase 2: BKK81_32850.
D-Tagatose 6-phosphate <=> D-Tagatose 1,6-bisphosphate. UTP + D-Tagatose 6-phosphate <=> UDP + D-Tagatose 1,6-bisphosphate (R03238, EC 2.7.1.11). Catalysed by 6-phosphofructokinase 2: BKK81_32850.
D-Tagatose 6-phosphate <=> D-Tagatose 1,6-bisphosphate. ITP + D-Tagatose 6-phosphate <=> IDP + D-Tagatose 1,6-bisphosphate (R03239, EC 2.7.1.11). Catalysed by 6-phosphofructokinase 2: BKK81_32850.
alpha-D-Glucose <=> alpha-D-Glucose 6-phosphate. ATP + alpha-D-Glucose <=> ADP + alpha-D-Glucose 6-phosphate (R01786, EC 2.7.1.2). Catalysed by glucokinase: BKK81_21875.
D-Glucose 1-phosphate <=> UDP-glucose. UTP + D-Glucose 1-phosphate <=> Diphosphate + UDP-glucose (R00289, EC 2.7.7.9). Catalysed by UTP--glucose-1-phosphate uridylyltransferase: BKK81_15455.
D-Glucose 1-phosphate <=> alpha-D-Glucose 6-phosphate (R00959, EC 5.4.2.2). Catalysed by phosphomannomutase / phosphoglucomutase: BKK81_06250, BKK81_15960.
